Organism: Rosa multiflora
Source: RmultifloraCyc enzyme list, placed on PMN pathways by enzyme name (computationally predicted pathway/genome database)

Reactions in order:
1. a (2R,3S,4S)-leucoanthocyanidin + 2-oxoglutarate + dioxygen => a (4S)- 2,3-dehydroflavan-3,4-diol + succinate + CO2 + H2O (EC 1.14.20.4)
   enzyme: anthocyanidin synthase, encoded by RMU_SSC0000489.1_G000001, RMU_SC0005656.1_G000002, RMU_SC0008143.1_G000002, RMU_SC0008253.1_G000004, RMU_SC0002748.1_G000005, RMU_SC0011216.1_G000002
2. a (4S)- 2,3-dehydroflavan-3,4-diol + H+ => an anthocyanidin with a 3-hydroxy group + H2O (spontaneous)
3. UDP-α-D-glucose + an anthocyanidin with a 3-hydroxy group => an anthocyanidin-3-O-β-D-glucoside + UDP + H+ (EC 2.4.1.115)
   enzyme: anthocyanidin 3-O-glucosyltransferase, encoded by RMU_SC0000160.1_G000002, RMU_SC0000160.1_G000005, RMU_SC0000160.1_G000017, RMU_SC0000234.1_G000002, RMU_SC0000442.1_G000011, RMU_SC0018149.1_G000001, RMU_SC0000530.1_G000029, RMU_SC0000853.1_G000007, RMU_SC0007110.1_G000001, RMU_SC0030874.1_G000001, RMU_SC0033299.1_G000002, RMU_SC0001875.1_G000009, RMU_SC0001913.1_G000022, RMU_SC0007649.1_G000007, RMU_SC0007649.1_G000008, RMU_SC0007649.1_G000011, RMU_SC0007727.1_G000025, RMU_SC0041861.1_G000001, RMU_CO7965784.1_G000001, RMU_SC0002354.1_G000054, RMU_CO8022450.1_G000001, RMU_CO8035894.1_G000001, RMU_SC0008757.1_G000011, RMU_CO8175810.1_G000001, RMU_SC0003277.1_G000008, RMU_CO8209284.1_G000001, RMU_SC0003804.1_G000011, RMU_SC0003804.1_G000024, RMU_SC0003804.1_G000025, RMU_SC0003804.1_G000033, RMU_SC0003810.1_G000001, RMU_SC0003810.1_G000004, RMU_SC0003814.1_G000006, RMU_SC0009897.1_G000005, RMU_SC0004226.1_G000018, RMU_SC0011620.1_G000007, RMU_SC0004856.1_G000016, RMU_SC0004948.1_G000002, RMU_SC0005055.1_G000003, RMU_SC0005055.1_G000015, RMU_SC0005055.1_G000021, RMU_SC0005139.1_G000025, RMU_SC0012562.1_G000005, RMU_CO8424327.1_G000001

Genes (50): RMU_SSC0000489.1_G000001, RMU_SC0005656.1_G000002, RMU_SC0008143.1_G000002, RMU_SC0008253.1_G000004, RMU_SC0002748.1_G000005, RMU_SC0011216.1_G000002, RMU_SC0000160.1_G000002, RMU_SC0000160.1_G000005, RMU_SC0000160.1_G000017, RMU_SC0000234.1_G000002, RMU_SC0000442.1_G000011, RMU_SC0018149.1_G000001, RMU_SC0000530.1_G000029, RMU_SC0000853.1_G000007, RMU_SC0007110.1_G000001, RMU_SC0030874.1_G000001, RMU_SC0033299.1_G000002, RMU_SC0001875.1_G000009, RMU_SC0001913.1_G000022, RMU_SC0007649.1_G000007, RMU_SC0007649.1_G000008, RMU_SC0007649.1_G000011, RMU_SC0007727.1_G000025, RMU_SC0041861.1_G000001, RMU_CO7965784.1_G000001, RMU_SC0002354.1_G000054, RMU_CO8022450.1_G000001, RMU_CO8035894.1_G000001, RMU_SC0008757.1_G000011, RMU_CO8175810.1_G000001, RMU_SC0003277.1_G000008, RMU_CO8209284.1_G000001, RMU_SC0003804.1_G000011, RMU_SC0003804.1_G000024, RMU_SC0003804.1_G000025, RMU_SC0003804.1_G000033, RMU_SC0003810.1_G000001, RMU_SC0003810.1_G000004, RMU_SC0003814.1_G000006, RMU_SC0009897.1_G000005, RMU_SC0004226.1_G000018, RMU_SC0011620.1_G000007, RMU_SC0004856.1_G000016, RMU_SC0004948.1_G000002, RMU_SC0005055.1_G000003, RMU_SC0005055.1_G000015, RMU_SC0005055.1_G000021, RMU_SC0005139.1_G000025, RMU_SC0012562.1_G000005, RMU_CO8424327.1_G000001

The pathway described above is: anthocyanin biosynthesis

Identifier: PWY-5125
Synonyms: cyanidin 3-O-glucoside biosynthesis
Pathway class: Anthocyanin Biosynthesis
Linked pathways: leucopelargonidin and leucocyanidin biosynthesis; (2R,3S,4S)-leucopelargonidin -> leucopelargonidin and leucocyanidin biosynthesis; (2R,3S,4S)-leucocyanidin -> leucopelargonidin and leucocyanidin biosynthesis
Evidence in the reference record: experimental
References: PMID 11130659, 14561507, 16084717, 15282635, 12828368, 11960739, 11820759, 14552794, 16106293, 11796114, 16494872, 10074715, 11316805, 12240335, 15647808, 15807784, 8819318, 11743081, 3970546, 16464150, 15882656, 12586894, 10938372, 14675436, 11117881, 12789508, 15860424

Summary (from the reference record of this pathway):
General background: Anthocyanins are water-soluble, secondary plant products that constitute a major subgroup (about 15 to 20%) of flavonoids. Almost all vascular plants possess basic anthocyanins such as pelargonidin-3-O-glucoside and cyaniding-3-O-glucoside (this pathway) responsible for the red to magenta coloration of flowers and fruits and delphinidin-3-O-glucoside (anthocyanin biosynthesis (delphinidin 3-O-glucoside)) introducing blue tones to the floral organs of plants [PMID 11130659]. Anthocyanins play important roles as pigments of flowers and fruits in numerous plants across the plant kingdom to attract insects for pollination and act as protectants against UV-B irradiation [PMID 14561507]. They also exhibit anti-oxidant activities and therefore may serve as potential anticancer [PMID 16084717] and anti-arteriosclerosis compounds in human health [PMID 15282635] [PMID 12828368] [PMID 11960739]. Anthocyanines constitute biological active metabolites that also modulate inter-species relationships being intimately connected with the co-existence of plants with, e.g. insects, mammals, and birds [PMID 11820759]. About the pathway: Enzymes: The crucial step in this pathway is the oxidation of leucoanthocyanidins to generate respective cyanidins. Despite of intensive research over the last years (e.g. [PMID 14552794] [PMID 16106293]) this enzymatic step is still not completely understood and requires further study. Anthocyanidin synthase (ANS), a 2-oxoglutarate iron-dependent oxygenase, catalyzes the penultimate step in the biosynthesis of the anthocyanin class of flavonoids [PMID 11796114]. Anthocyanidin synthase catalyzes the in vitro conversion of leucoanthocyanidins to dihydroflavonol and flavonol intermediates (cis- and trans-isoforms) and to a minor degree anthocyanidins. In addition, (+)-catechin was found to be accepted by the ANS forming a 4,4-dimer of the oxidized (+)-catechin [PMID 16494872]. The formation of colored anthocyanidins such as pelargonidin and cyanidin from colorless leucoanthocyanidins (leucopelargonidin, leucocyanidin) was detected by the ANS-catalyzed reaction in the presence of ferrous ion, 2-oxoglutarate and ascorbate, being followed by acidification with HCI [PMID 10074715]. It has been shown that recombinant ANSs from several model plant species, snapdragon, petunia, torenia, and maize, catalyze the formation of anthocyanidins in vitro through a 2-oxoglutarate-dependent oxidation of corresponding leucoanthocyanidins [PMID 11316805]. Assuming that the site of initial oxidation is the same for anthocyanidin and dihydroflavonol formation, evidence is presented for initial oxidation at the C-3 position of the flavonoid C-ring and for two bifurcating steps during catalysis by anthocyanidin synthase [PMID 12240335]. It is assumed that the anthocyanidin synthase proceeds via stereospecific hydroxylation at the C-3 atom of the leucocyanidins which furthermore spontaneously dehydrate and finally form stable isomers, i.e. anthocyanidin pseudobase (3-flaven-2,3-diol). The other enzyme of the pathway, UDPG: flavonoid 3-O-glucosyltransferase (3-UGT) is considered as a final enzyme necessary for producing the earliest stable anthocyanin molecules in plant cells. Glucosylation is one of the most prominent modifications of compounds involved in plant secondary metabolism and often represents final steps within a pathway [PMID 15647808]. Flavonoid 3-O-glucosyltransferases catalyzing red to magenta colored anthocyanins have been identified in many plant genera such as Arabidopsis [PMID 15807784] and Gentiana [PMID 8819318]. Regulation: The flavonoid biosynthetic pathway belongs to one of the most intensely studied areas of plant secondary metabolism [PMID 11743081] and provides probably the best-investigated regulatory system in plants [PMID 15860424]. It has long been suggested that enzymes involved in the phenylpropanoid and flavonoid pathweay form multienzyme complexes that channel substrates towards required metabolic routes and entail a complex regulation [PMID 3970546]. Anthocyanin and proanthocyanin biosynthesis is basically regulated by transcription factors with MYB or helix-loop-helix (HLH) domains and a WD40 protein. Those proteins are able to mutually interact in response to the demand of the plant resulting in the activation of corresponding structural pigmentation genes [PMID 16464150] [PMID 15882656] [PMID 12586894]. Little is known so far what regulates the regulators, but light and plant hormones have been established to be central to the expression of anthocyanin biosynthetic genes [PMID 16464150]. Transport: Anthocyanins are known to be accumulated in vacuoles where the acidic environment finally causes the alteration from colorless to colored pigments. A growing body of evidence specifies that flavonoid synthesis takes place in the cytoplasm indicating that a transport step is involved in the overall biosynthesis scheme [PMID 16464150]. Genes encoding glutathione S-transferases (GST's) linked to the sequestration of anthocyanins into the tonoplast have been found in Petunia (AN9) [PMID 10938372], carnation [PMID 12789508] and Arabidopsis (TT19) [PMID 14675436]. Besides transporters that bind to certain anthocyanins and carry them to the vacuole special intravacuolar bodies, i.e. anthocyanic vacuolar inclusions (AVIs) have been found to be involved in the transport and/or accumulation of anthocyanins. They appear to serve as anthocyanin traps concentrating the pigments (preferentially anthocyanidin 3,5-diglycosides) to a proteinaceous matrix [PMID 11117881].
